Organism: Cardamine hirsuta
Source: MapMan bin assignment (PLAZA 5.0)

Genes assigned to this bin (1):
- CARHR100600

MapMan bin: DNA damage response > mismatch repair (MMR) > MSH2-x mismatch repair heterodimer components > component MSH7
Identifier: 14.7.1.4
Parent bin: DNA damage response > mismatch repair (MMR) > MSH2-x mismatch repair heterodimer components
